One subsystem of EMBL GEMs Nocardioides halotolerans DSM 19273, a genome-scale metabolic model of Nocardioides halotolerans DSM 19273: 15 reactions and 31 genes.
The model file names no subsystems; reactions are grouped by the subsystem or pathway that their identifiers have in BiGG, VMH, KEGG or MetaCyc, so a group may be only a fragment of its pathway.

1. Formate dehydrogenase (quinone-8: 2 protons), EC 1.2.2.1
   Formate [cytosol] + 3 H+ [cytosol] + Ubiquinone-8 [cytosol] → CO2 [cytosol] + Ubiquinol-8 [cytosol] + 2 H+ [extracellular space]
   Genes: WP_051246999.1

2. Glucose dehydrogenase (ubiquinone-8 as acceptor) (periplasm)
   Ubiquinone-8 [cytosol] + D-Glucose [periplasm] + H2O [periplasm] → Ubiquinol-8 [cytosol] + D-Gluconate [periplasm] + H+ [periplasm]
   Genes: WP_036563666.1 or WP_036564573.1 or WP_036564978.1

3. L-Lactate dehydrogenase (ubiquinone), EC 1.1.2.3
   L-Lactate + Ubiquinone-8 → Pyruvate + Ubiquinol-8  (cytosol)
   Genes: WP_028651583.1 or WP_028652572.1

4. NADH dehydrogenase (ubiquinone-8 )
   H+ + Nicotinamide adenine dinucleotide - reduced + Ubiquinone-8 → Nicotinamide adenine dinucleotide + Ubiquinol-8  (cytosol)
   Genes: WP_028651821.1 or WP_028652321.1 or WP_084152251.1

5. NADH dehydrogenase (demethylmenaquinone-8 & 0 protons)
   2-Demethylmenaquinone 8 + H+ + Nicotinamide adenine dinucleotide - reduced → 2-Demethylmenaquinol 8 + Nicotinamide adenine dinucleotide  (cytosol)
   Genes: WP_028651821.1 or WP_028652321.1 or WP_084152251.1

6. NADPH Quinone Reductase (Ubiquinone-8)
   H+ + Nicotinamide adenine dinucleotide phosphate - reduced + Ubiquinone-8 → Nicotinamide adenine dinucleotide phosphate + Ubiquinol-8  (cytosol)
   Genes: WP_028650821.1 or WP_028651959.1

7. NAD transhydrogenase, EC 1.6.1.3
   Nicotinamide adenine dinucleotide + Nicotinamide adenine dinucleotide phosphate - reduced → Nicotinamide adenine dinucleotide - reduced + Nicotinamide adenine dinucleotide phosphate  (cytosol)
   Genes: WP_028653181.1 and WP_028653182.1 and WP_036565580.1

8. Nitrate reductase (Ubiquinol-8)
   2 H+ [cytosol] + Nitrate [cytosol] + Ubiquinol-8 [cytosol] → H2O [cytosol] + Nitrite [cytosol] + Ubiquinone-8 [cytosol] + 2 H+ [extracellular space]
   Genes: WP_028652544.1 and WP_028652545.1 and WP_028652546.1 and WP_028652547.1

9. QRr
   H+ + Nicotinamide adenine dinucleotide phosphate - reduced + Ubiquinone → Nicotinamide adenine dinucleotide phosphate + Ubiquinol  (cytosol)
   Genes: WP_028650869.1

10. Thioredoxin reductase (NADPH), EC 1.8.1.9
   H+ + Nicotinamide adenine dinucleotide phosphate - reduced + Oxidized thioredoxin → Nicotinamide adenine dinucleotide phosphate + Reduced thioredoxin  (cytosol)
   Genes: WP_028650510.1 or WP_028650833.1 or WP_028652352.1 or WP_028653775.1 or WP_036565752.1

11. CYO1a
   2 H+ [cytosol] + 2 Ferricytochrome c [cytosol] + Ubiquinol [cytosol] → 2 H+ [extracellular space] + 2 Ferrocytochrome c C42H53FeN8O6S2 [cytosol] + Ubiquinone [cytosol]
   Genes: WP_036563437.1 and WP_036563439.1 and WP_084151740.1

12. CYO1b
   0.5 O2 + 2 Ferrocytochrome c C42H53FeN8O6S2 → H2O + 2 Ferricytochrome c  (cytosol)
   Genes: WP_028650552.1 and WP_028652245.1 and WP_036563877.1 and WP_084151844.1

13. L-Lactate dehydrogenase (menaquinone), EC 1.1.2.3
   L-Lactate + Menaquinone 8 → Menaquinol 8 + Pyruvate  (cytosol)
   Genes: WP_028651583.1 or WP_028652572.1

14. Nitrate reductase (Menaquinol-8)
   2 H+ [cytosol] + Menaquinol 8 [cytosol] + Nitrate [cytosol] → H2O [cytosol] + Menaquinone 8 [cytosol] + Nitrite [cytosol] + 2 H+ [extracellular space]
   Genes: WP_028652544.1 and WP_028652545.1 and WP_028652546.1 and WP_028652547.1

15. NADH dehydrogenase (menaquinone-8 & 0 protons)
   H+ + Menaquinone 8 + Nicotinamide adenine dinucleotide - reduced → Menaquinol 8 + Nicotinamide adenine dinucleotide  (cytosol)
   Genes: WP_028651821.1 or WP_028652321.1 or WP_084152251.1

Genes: WP_036563437.1, WP_036563439.1, WP_084151740.1, WP_028650552.1, WP_028652245.1, WP_036563877.1, WP_084151844.1, WP_051246999.1, WP_036563666.1, WP_036564573.1, WP_036564978.1, WP_028651583.1, WP_028652572.1, WP_028651821.1, WP_028652321.1, WP_084152251.1, WP_028650821.1, WP_028651959.1, WP_028653181.1, WP_028653182.1, WP_036565580.1, WP_028652544.1, WP_028652545.1, WP_028652546.1, WP_028652547.1, WP_028650869.1, WP_028650510.1, WP_028650833.1, WP_028652352.1, WP_028653775.1, WP_036565752.1

Subsystem: Oxidative Phosphorylation